Clusters of the STRING functional association network
Organism: Erythranthe guttata

Subtilisin-like protease: A0A022PXM8, A0A022Q0H1, A0A022Q7R1, A0A022Q9W0, A0A022QBU2, A0A022QG34, A0A022QH31, A0A022QIV4, A0A022QJ07, A0A022QJL7, A0A022QJV1, A0A022QLH1, A0A022QLH5, A0A022QLH9, A0A022QLT3, A0A022QLT7, A0A022QN41, A0A022QNP7, A0A022QNY5, A0A022QP27, A0A022QPP8, A0A022QPY0, A0A022QQJ7, A0A022QQK2, A0A022QQK7, A0A022QSV9, A0A022QSW9, A0A022QTC5, A0A022QVE0, A0A022QW49, A0A022QYB0, A0A022R9B2, A0A022RDH6, A0A022RG84, A0A022RHD1, A0A022RJH4, A0A022RRV3, A0A022RWZ7, A0A022RYK7, A0A022RZT2, A0A022S054
Subtilisin-like protease: A0A022PXM8, A0A022Q0H1, A0A022Q7R1, A0A022Q9W0, A0A022QBU2, A0A022QH31, A0A022QJ07, A0A022QJL7, A0A022QJV1, A0A022QLH1, A0A022QLH5, A0A022QLH9, A0A022QLT3, A0A022QN41, A0A022QNP7, A0A022QNY5, A0A022QP27, A0A022QPP8, A0A022QPY0, A0A022QQJ7, A0A022QQK2, A0A022QQK7, A0A022QSV9, A0A022QTC5, A0A022QVE0, A0A022QW49, A0A022QYB0, A0A022RDH6, A0A022RG84, A0A022RHD1, A0A022RJH4, A0A022RRV3, A0A022RWZ7, A0A022RYK7, A0A022RZT2, A0A022S054
Ras GTPase-activating protein-binding protein, and Pumilio homology domain: A0A022PUQ4, A0A022PVA2, A0A022Q600, A0A022Q7J8, A0A022QHN3, A0A022QKN9, A0A022QM48, A0A022QQU7, A0A022R1B0, A0A022R1W1, A0A022RAI3, A0A022RFS6, A0A022RGH2, A0A022RHI4, A0A022RIW8, A0A022RLJ7, A0A022RSE6, A0A022RWR7, A0A022RXQ8, A0A022S0W4, A0A022S1W7, A0A022S3A1
Subtilase family, and Subtilisin-like protease: A0A022Q9W0, A0A022QBU2, A0A022QH31, A0A022QLH1, A0A022QLH5, A0A022QLH9, A0A022QLT3, A0A022QN41, A0A022QNY5, A0A022QPP8, A0A022QPY0, A0A022QQJ7, A0A022QQK2, A0A022QQK7, A0A022QSV9, A0A022QTC5, A0A022QVE0, A0A022QYB0, A0A022RDH6, A0A022RHD1, A0A022RJH4, A0A022RWZ7, A0A022RZT2, A0A022S054
Subtilase family, and Subtilisin-like protease: A0A022QBU2, A0A022QH31, A0A022QLH5, A0A022QLT3, A0A022QN41, A0A022QNY5, A0A022QPP8, A0A022QPY0, A0A022QQK2, A0A022QTC5, A0A022QVE0, A0A022QYB0, A0A022RDH6, A0A022RHD1, A0A022RJH4, A0A022RWZ7, A0A022RZT2, A0A022S054
Subtilase family, and Subtilisin-like protease: A0A022QLT3, A0A022QN41, A0A022QNY5, A0A022QPP8, A0A022QPY0, A0A022QQK2, A0A022QTC5, A0A022QVE0, A0A022RHD1, A0A022RZT2, A0A022S054
Subtilase family, and Subtilisin-like protease: A0A022QLT3, A0A022QN41, A0A022QPY0, A0A022QTC5, A0A022QVE0
Ras GTPase-activating protein-binding protein, and 3-UTR-mediated mRNA destabilization: A0A022PUQ4, A0A022PVA2, A0A022Q600, A0A022QHN3, A0A022QKN9, A0A022QM48, A0A022QQU7, A0A022R1B0, A0A022R1W1, A0A022RAI3, A0A022RFS6, A0A022RIW8, A0A022RLJ7, A0A022RSE6, A0A022RWR7, A0A022RXQ8, A0A022S3A1
Subtilase family: A0A022Q9W0, A0A022QLH1, A0A022QLH9, A0A022QQJ7, A0A022QQK7, A0A022QSV9
Ras GTPase-activating protein-binding protein, and Ubiquitin carboxyl-terminal hydrolase: A0A022PUQ4, A0A022PVA2, A0A022QKN9, A0A022QQU7, A0A022R1B0, A0A022RAI3, A0A022RLJ7, A0A022RSE6, A0A022RWR7, A0A022RXQ8, A0A022S3A1
Peptidase S8, subtilisin, Ser-active site, and Subtilisin-like protease, fibronectin type-III domain: A0A022PXM8, A0A022QJL7, A0A022QP27, A0A022RG84, A0A022RRV3
Mixed, incl. Chromosome, telomeric region, and Peptidase S8, subtilisin, His-active site: A0A022PSX6, A0A022PX99, A0A022PZA7, A0A022QA56, A0A022QDZ5, A0A022QFT2, A0A022QIJ9, A0A022QKN8, A0A022QN37, A0A022QPJ4, A0A022QTQ2, A0A022R0L2, A0A022R784, A0A022RGB3, A0A022RRK2, A0A022RT08, A0A022RVB6, A0A022S5A8
Ras GTPase-activating protein-binding protein, and Ubiquitin carboxyl-terminal hydrolase: A0A022PUQ4, A0A022PVA2, A0A022QKN9, A0A022RLJ7, A0A022RSE6, A0A022RXQ8
Mixed, incl. Telomere cap complex, and Telomerase RNA binding: A0A022PSX6, A0A022PX99, A0A022QA56, A0A022QFT2, A0A022QIJ9, A0A022QPJ4, A0A022QTQ2, A0A022RRK2, A0A022RT08, A0A022RVB6, A0A022S5A8
Telomerase RNA binding, and Telomerase inhibitor activity: A0A022PSX6, A0A022PX99, A0A022QA56, A0A022QIJ9, A0A022QPJ4, A0A022QTQ2
Mixed, incl. Transcription factor BHLH95-like, and Amino-acid betaine transport: A0A022PSS5, A0A022Q6Y0, A0A022QKC2, A0A022RE23, A0A022RRI9
Mixed, incl. Polyamine transport, and Tryptophan/tyrosine permease family: A0A022QI77, A0A022QNG7, A0A022QP32, A0A022QWM6, A0A022REF2
Mixed, incl. Domain of unknown function DUF6469, and VDE lipocalin domain: A0A022PZC9, A0A022Q3I0, A0A022QM84, A0A022QQ77, A0A022QSE8, A0A022QU67, A0A022QUX7, A0A022QWD4, A0A022R6V4, A0A022RBE3, A0A022RKH2, A0A022RWH4
Mixed, incl. AAA domain, and ACT domain: A0A022PZC9, A0A022Q3I0, A0A022QQ77, A0A022R6V4, A0A022RBE3, A0A022RKH2
Mixed, incl. QUIRKY-like, second C2 domain, and Brevis radix (BRX) domain: A0A022PRP2, A0A022PTI5, A0A022PUP9, A0A022PYE5, A0A022PYW9, A0A022Q2G2, A0A022Q3F2, A0A022Q3U7, A0A022Q4A2, A0A022Q5H3, A0A022Q6D6, A0A022Q7C9, A0A022QFX2, A0A022QGE1, A0A022QLS0, A0A022QN32, A0A022QP72, A0A022QQF3, A0A022QQL7, A0A022QSM7, A0A022QT50, A0A022QTC3, A0A022QUS2, A0A022QUY9, A0A022R7A4, A0A022R879, A0A022R8D5, A0A022RA22, A0A022RAL2, A0A022RCW7, A0A022RDL8, A0A022REA4, A0A022REF3, A0A022RFA3, A0A022RN84, A0A022RSI5, A0A022RT73, A0A022RUR3, A0A022RUS3, A0A022RVP9, A0A022RWF0, A0A022RXH0, A0A022RZH4, A0A022S2G0, A0A022S306
Mixed, incl. QUIRKY-like, second C2 domain, and Brevis radix (BRX) domain: A0A022PRP2, A0A022PTI5, A0A022PUP9, A0A022PYW9, A0A022Q2G2, A0A022Q3F2, A0A022Q3U7, A0A022Q4A2, A0A022Q5H3, A0A022Q6D6, A0A022QFX2, A0A022QGE1, A0A022QLS0, A0A022QQF3, A0A022QQL7, A0A022QSM7, A0A022QTC3, A0A022QUS2, A0A022QUY9, A0A022R7A4, A0A022R879, A0A022R8D5, A0A022RA22, A0A022REA4, A0A022REF3, A0A022RFA3, A0A022RSI5, A0A022RUS3, A0A022RVP9, A0A022RWF0, A0A022RXH0, A0A022RZH4, A0A022S2G0, A0A022S306
Mixed, incl. QUIRKY-like, second C2 domain, and WPP domain-containing protein 1/2/3: A0A022PRP2, A0A022PTI5, A0A022PUP9, A0A022PYW9, A0A022Q2G2, A0A022Q3F2, A0A022Q3U7, A0A022Q4A2, A0A022Q5H3, A0A022Q6D6, A0A022QQF3, A0A022QQL7, A0A022QSM7, A0A022QTC3, A0A022QUS2, A0A022QUY9, A0A022R7A4, A0A022R879, A0A022R8D5, A0A022RA22, A0A022REF3, A0A022RFA3, A0A022RUS3, A0A022RVP9, A0A022RWF0, A0A022RXH0, A0A022S2G0, A0A022S306
Mixed, incl. TLC domain-containing protein At5g14285-like, and QUIRKY-like, third C2 domain: A0A022PRP2, A0A022PYW9, A0A022Q2G2, A0A022Q3U7, A0A022Q5H3, A0A022QQF3, A0A022QQL7, A0A022QSM7, A0A022QTC3, A0A022QUS2, A0A022QUY9, A0A022R879, A0A022R8D5, A0A022RA22, A0A022REF3, A0A022RUS3, A0A022RWF0, A0A022S2G0, A0A022S306
Mixed, incl. TLC domain-containing protein At5g14285-like, and Cupin domain: A0A022PRP2, A0A022PYW9, A0A022Q2G2, A0A022Q3U7, A0A022QQF3, A0A022QUY9, A0A022R8D5, A0A022REF3, A0A022RWF0, A0A022S306
Mixed, incl. TLC domain-containing protein At5g14285-like, and Cupin domain: A0A022PRP2, A0A022Q2G2, A0A022Q3U7, A0A022R8D5, A0A022S306
Mixed, incl. TLC domain-containing protein At5g14285-like, and Cupin domain: A0A022PYW9, A0A022QQF3, A0A022QUY9, A0A022REF3, A0A022RWF0
Mixed, incl. Protein of unknown function DUF3110, and Domain of unknown function DUF641, plant: A0A022QQL7, A0A022QSM7, A0A022QTC3, A0A022R879, A0A022RUS3
Mixed, incl. WPP domain-containing protein 1/2/3, and QUIRKY-like, third C2 domain: A0A022PTI5, A0A022Q4A2, A0A022R7A4, A0A022RFA3, A0A022RVP9, A0A022RXH0
Mixed, incl. Protein of unknown function DUF1442, and BTB/POZ domain-containing adapter for CUL3-mediated RhoA degradation protein 1/2/3: A0A022PYE5, A0A022Q7C9, A0A022QN32, A0A022QP72, A0A022QT50, A0A022RCW7, A0A022RDL8, A0A022RN84
Mixed, incl. Protein NDR1-like, and Zinc finger CCCH domain-containing protein 13/40: A0A022PWU2, A0A022PWY6, A0A022QA27, A0A022QCN6, A0A022QF68, A0A022QG37, A0A022QMM3, A0A022QWQ2, A0A022QY85, A0A022R4M8, A0A022R6U5, A0A022R8I3, A0A022RED3, A0A022RFX9, A0A022RQH5, A0A022RST9, A0A022RSV5, A0A022RTU8, A0A022S1G3
Mixed, incl. Protein NDR1-like, and Pentatricopeptide repeat-containing protein THA8L-like: A0A022PWU2, A0A022PWY6, A0A022QG37, A0A022QMM3, A0A022QWQ2, A0A022QY85, A0A022R4M8, A0A022R6U5, A0A022R8I3, A0A022RFX9, A0A022RQH5, A0A022RST9
Mixed, incl. Pentatricopeptide repeat-containing protein THA8L-like, and NFD6/NOXY2-like: A0A022PWU2, A0A022PWY6, A0A022QMM3, A0A022R4M8, A0A022R6U5, A0A022R8I3, A0A022RQH5
Mixed, incl. Glycerophosphodiester phosphodiesterase activity, and Fasciclin-like arabinogalactan protein: A0A022QG37, A0A022QWQ2, A0A022QY85, A0A022RFX9, A0A022RST9
Mixed, incl. Zinc finger CCCH domain-containing protein 13/40, and Phytocyanin domain: A0A022QA27, A0A022QCN6, A0A022QF68, A0A022RED3, A0A022RSV5, A0A022S1G3
Mixed, incl. Kelch repeat F-box protein SAGL1-like, and CND41-like: A0A022Q520, A0A022Q724, A0A022Q908, A0A022QB54, A0A022QBL9, A0A022QEW2, A0A022QIP6, A0A022QIS6, A0A022QJK2, A0A022QQI1, A0A022QR72, A0A022QT31, A0A022QVF0, A0A022R487, A0A022RCF0, A0A022RJ08, A0A022RJC2, A0A022RK23, A0A022RL31, A0A022RL66, A0A022RUR4
Mixed, incl. Kelch repeat F-box protein SAGL1-like, and Cupin domain: A0A022Q520, A0A022Q724, A0A022QB54, A0A022QBL9, A0A022QIP6, A0A022QJK2, A0A022QQI1, A0A022QVF0, A0A022R487, A0A022RCF0, A0A022RK23, A0A022RL31, A0A022RUR4
Mixed, incl. Kelch repeat F-box protein SAGL1-like, and Serpin (serine protease inhibitor): A0A022Q724, A0A022QB54, A0A022QBL9, A0A022QJK2, A0A022QVF0, A0A022RUR4
Nucleic acid binding NABP, and Stress granule assembly: A0A022Q7J8, A0A022RGH2, A0A022RHI4, A0A022S0W4, A0A022S1W7
Mixed, incl. Cupin domain, and Kelch repeat F-box protein SAGL1-like: A0A022Q520, A0A022QIP6, A0A022QQI1, A0A022RCF0, A0A022RK23
Mixed, incl. Uncharacterized protein At5g19025-like, and F-box/kelch-repeat protein KMD1-4: A0A022Q1L8, A0A022Q5E7, A0A022QIB3, A0A022QTD8, A0A022RID2, A0A022RQ82, A0A022RV24, A0A022RW84, A0A022RYL6, A0A022S1D5, A0A022S492
